A KEGG organism pathway
Organism: Lactobacillus acidophilus La-14 (Prokaryotes > Bacteria > Bacilli > Lactobacillus)
Projected from a reference pathway through KEGG orthologs, so not all of it need apply to this organism.

Reactions:
  1-Acyl-sn-glycerol 3-phosphate => Phosphatidate. Phosphatidate + CoA <=> 1-Acyl-sn-glycerol 3-phosphate + Acyl-CoA (R02241, EC 2.3.1.51). Catalysed by 1-acyl-sn-glycerol-3-phosphate acyltransferase: LA14_1275.
  Glycerol => sn-Glycerol 3-phosphate. ATP + Glycerol <=> ADP + sn-Glycerol 3-phosphate (R00847, EC 2.7.1.30). Catalysed by glycerol kinase: LA14_1486, LA14_1870.
  Acyl phosphate + sn-Glycerol 3-phosphate => 1-Acyl-sn-glycerol 3-phosphate. Acyl phosphate + sn-Glycerol 3-phosphate <=> 1-Acyl-sn-glycerol 3-phosphate + Orthophosphate (R12241, EC 2.3.1.275). Catalysed by acyl phosphate:glycerol-3-phosphate acyltransferase: LA14_0184, LA14_1135.
  1,2-Diacyl-sn-glycerol => Phosphatidate. ATP + 1,2-Diacyl-sn-glycerol <=> ADP + Phosphatidate (R02240, EC 2.7.1.107). Catalysed by diacylglycerol kinase (ATP): LA14_0562.
  Diglucosyldiacylglycerol => Glycerophosphoglycoglycerolipid. Phosphatidylglycerol + Diglucosyldiacylglycerol <=> 1,2-Diacyl-sn-glycerol + Glycerophosphoglycoglycerolipid (R05081, EC 2.7.8.20). Catalysed by lipoteichoic acid synthase: LA14_0474, LA14_0773.
  Digalactosyl-diacylglycerol => 1,2-Diacyl-3-beta-D-galactosyl-sn-glycerol. Digalactosyl-diacylglycerol + H2O <=> 1,2-Diacyl-3-beta-D-galactosyl-sn-glycerol + D-Galactose (R04470, EC 3.2.1.22). Catalysed by alpha-galactosidase: LA14_1437.
  1,2-Diacyl-sn-glycerol => 1,2-Diacyl-3-alpha-D-glucosyl-sn-glycerol. UDP-glucose + 1,2-Diacyl-sn-glycerol <=> UDP + 1,2-Diacyl-3-alpha-D-glucosyl-sn-glycerol (R10850, EC 2.4.1.337). Catalysed by 1,2-diacylglycerol 3-alpha-glucosyltransferase: LA14_0471.
  alpha-Kojibiosyldiacylglycerol => Glycerophosphoglycoglycerolipid. Phosphatidylglycerol + alpha-Kojibiosyldiacylglycerol <=> 1,2-Diacyl-sn-glycerol + Glycerophosphoglycoglycerolipid (R10849, EC 2.7.8.20). Catalysed by lipoteichoic acid synthase: LA14_0474, LA14_0773.
  Glycerone => Glycerone phosphate. Phosphoenolpyruvate + Glycerone <=> Pyruvate + Glycerone phosphate (R01012, EC 2.7.1.121). Catalysed by phosphoenolpyruvate---glycerone phosphotransferase subunit DhaK: LA14_1432; phosphoenolpyruvate---glycerone phosphotransferase subunit DhaL: LA14_1433; phosphoenolpyruvate---glycerone phosphotransferase subunit DhaM: LA14_1434.
  D-Glycerate => 2-Phospho-D-glycerate. D-Glycerate + ATP <=> 2-Phospho-D-glycerate + ADP (R08572, EC 2.7.1.165). Catalysed by glycerate 2-kinase: LA14_0747.
  Acyl-[acyl-carrier protein] => Acyl phosphate. Acyl-[acyl-carrier protein] + Orthophosphate <=> Acyl phosphate + Acyl-carrier protein (R12240, EC 2.3.1.274). Catalysed by phosphate acyltransferase: LA14_1309.

Name of this pathway: Glycerolipid metabolism - Lactobacillus acidophilus La-14
KEGG pathway lad00561
Class: Metabolism > Lipid metabolism
